Meiosis - yeast - Talaromyces rugulosus
KEGG pathway trg04113
Organism: Talaromyces rugulosus (Eukaryotes > Fungi > Ascomycetes > Eurotiomycetes)
The steps and any description are KEGG's general ones. This genome's genes are matched to them by orthology.
Class: Cellular Processes > Cell growth and death

[Interactions and regulation (reference wiring, genes placed by orthology)]
  D-Glucose is linked to TRUGW13939_09430 [GNAI]/TRUGW13939_09477 [GNAI] (relation type not given).
  TRUGW13939_09430 [GNAI]/TRUGW13939_09477 [GNAI] activates TRUGW13939_06505 [adenylate cyclase].
  TRUGW13939_11598 [KRAS]/TRUGW13939_05571 [KRAS]/TRUGW13939_06160 [KRAS] activates TRUGW13939_06505 [adenylate cyclase].
  TRUGW13939_02713 [HRAD1] binds TRUGW13939_01025 [HRAD17].
  TRUGW13939_08292 [RAD9] indirectly activates TRUGW13939_10504 [CHEK1].
  The complex of TRUGW13939_04658 [MAD2] + TRUGW13939_09366 [MAD1] inhibits the complex of TRUGW13939_11657 [APC1] group (TRUGW13939_11657 [APC1], TRUGW13939_05971 [APC2], TRUGW13939_06241 [APC3], TRUGW13939_09211 [APC4], TRUGW13939_11217 [APC5], TRUGW13939_10819 [APC6], TRUGW13939_10839 [APC8]) + TRUGW13939_09036 [CDC20].
  TRUGW13939_10717 [PKA]/TRUGW13939_07035 [PKA] activates TRUGW13939_06170 [EFG1] by phosphorylation.
  TRUGW13939_06141 [SWE1] inhibits TRUGW13939_06430 [CDC28] by phosphorylation.
  TRUGW13939_00088 [ESP1] inhibits the complex of TRUGW13939_11794 [SMC3] + TRUGW13939_04613 [SMC1] + TRUGW13939_05047 [STAG1_2] and TRUGW13939_10239 [CDC14].
  TRUGW13939_10239 [CDC14] indirectly activates TRUGW13939_06430 [CDC28].
  TRUGW13939_00088 [ESP1] inhibits the complex of TRUGW13939_11794 [SMC3] + TRUGW13939_04613 [SMC1] + TRUGW13939_05047 [STAG1_2].
  TRUGW13939_10717 [PKA]/TRUGW13939_07035 [PKA] inhibits TRUGW13939_02397 [RIM15] by phosphorylation.
  TRUGW13939_06430 [CDC28] activates TRUGW13939_09631 [CDC6] by phosphorylation.
  TRUGW13939_09631 [CDC6] binds TRUGW13939_03096 [ORC1] group (TRUGW13939_03096 [ORC1], TRUGW13939_08254 [ORC2], TRUGW13939_01092 [ORC3], TRUGW13939_07762 [ORC4], TRUGW13939_07872 [ORC5], TRUGW13939_05243 [ORC6]).
  TRUGW13939_03096 [ORC1] group binds TRUGW13939_10827 [MCM5] group (TRUGW13939_10827 [MCM5], TRUGW13939_09605 [MCM7], TRUGW13939_06034 [MCM4], TRUGW13939_04113 [MCM2], TRUGW13939_00547 [MCM3], TRUGW13939_05484 [MCM6]).
  TRUGW13939_08678 [IME2] activates TRUGW13939_01889 [NDT80] by phosphorylation.
  TRUGW13939_09019 [CDC45] binds TRUGW13939_10827 [MCM5] group.
  The complex of TRUGW13939_11588 [CDC7] + TRUGW13939_05873 [DBF4] activates TRUGW13939_10827 [MCM5] group by phosphorylation.

[Genes]
  TRUGW13939_07841: uncharacterized protein [K07203; EC 2.7.11.1]
  TRUGW13939_06430: uncharacterized protein [K04563; EC 2.7.11.22]
  TRUGW13939_07688: uncharacterized protein [K08139]
  TRUGW13939_08463: uncharacterized protein [K08139]
  TRUGW13939_09123: uncharacterized protein [K08139]
  TRUGW13939_02314: uncharacterized protein [K08139]
  TRUGW13939_11144: uncharacterized protein [K08139]
  TRUGW13939_04308: uncharacterized protein [K08139]
  TRUGW13939_04335: uncharacterized protein [K08139]
  TRUGW13939_07071: uncharacterized protein [K08139]
  TRUGW13939_09430: uncharacterized protein [K04630]
  TRUGW13939_09477: uncharacterized protein [K04630]
  TRUGW13939_11598: uncharacterized protein [K07827]
  TRUGW13939_05571: uncharacterized protein [K07827]
  TRUGW13939_06160: uncharacterized protein [K07827]
  TRUGW13939_06505: uncharacterized protein [K01768; EC 4.6.1.1]
  TRUGW13939_10717: uncharacterized protein [K04345; EC 2.7.11.11]
  TRUGW13939_07035: uncharacterized protein [K04345; EC 2.7.11.11]
  TRUGW13939_06170: uncharacterized protein [K12763]
  TRUGW13939_08678: uncharacterized protein [K12765; EC 2.7.11.1]
  TRUGW13939_09631: uncharacterized protein [K02213]
  TRUGW13939_03096: uncharacterized protein [K02603]
  TRUGW13939_08254: uncharacterized protein [K02604]
  TRUGW13939_01092: uncharacterized protein [K02605]
  TRUGW13939_07762: uncharacterized protein [K02606]
  TRUGW13939_07872: uncharacterized protein [K02607]
  TRUGW13939_05243: uncharacterized protein [K02608]
  TRUGW13939_04113: uncharacterized protein [K02540; EC 5.6.2.3]
  TRUGW13939_00547: uncharacterized protein [K02541; EC 5.6.2.3]
  TRUGW13939_06034: uncharacterized protein [K02212; EC 5.6.2.3]
  TRUGW13939_10827: uncharacterized protein [K02209; EC 5.6.2.3]
  TRUGW13939_05484: uncharacterized protein [K02542; EC 5.6.2.3]
  TRUGW13939_09605: mini-chromosome maintenance complex protein 7 [K02210; EC 5.6.2.3]
  TRUGW13939_09019: uncharacterized protein [K06628]
  TRUGW13939_11588: uncharacterized protein [K02214; EC 2.7.11.1]
  TRUGW13939_05873: uncharacterized protein [K02309]
  TRUGW13939_02397: uncharacterized protein [K12767; EC 2.7.11.36]
  TRUGW13939_08297: uncharacterized protein [K10878]
  TRUGW13939_02105: uncharacterized protein [K10872]
  TRUGW13939_01889: uncharacterized protein [K12769]
  TRUGW13939_10239: uncharacterized protein [K06639; EC 3.1.3.16, 3.1.3.48]
  TRUGW13939_00456: uncharacterized protein [K06269; EC 3.1.3.16]
  TRUGW13939_09932: uncharacterized protein [K06269; EC 3.1.3.16]
  TRUGW13939_06141: uncharacterized protein [K03114; EC 2.7.11.1]
  TRUGW13939_02713: uncharacterized protein [K02830; EC 3.1.11.2]
  TRUGW13939_01025: uncharacterized protein [K06662]
  TRUGW13939_08292: uncharacterized protein [K06661]
  TRUGW13939_10504: uncharacterized protein [K02216; EC 2.7.11.1]
  TRUGW13939_00088: uncharacterized protein [K02365; EC 3.4.22.49]
  TRUGW13939_04613: uncharacterized protein [K06636]
  TRUGW13939_11794: uncharacterized protein [K06669]
  TRUGW13939_05047: uncharacterized protein [K06671]
  TRUGW13939_04658: uncharacterized protein [K02537]
  TRUGW13939_09366: uncharacterized protein [K06679]
  TRUGW13939_11657: uncharacterized protein [K03348]
  TRUGW13939_05971: uncharacterized protein [K03349]
  TRUGW13939_06241: uncharacterized protein [K03350]
  TRUGW13939_09211: uncharacterized protein [K03351]
  TRUGW13939_11217: uncharacterized protein [K03352]
  TRUGW13939_10819: uncharacterized protein [K03353]
  TRUGW13939_10839: uncharacterized protein [K03355]
  TRUGW13939_09036: uncharacterized protein [K03363]
  TRUGW13939_06456: uncharacterized protein [K02178; EC 2.7.11.1]
  TRUGW13939_10822: uncharacterized protein [K11584]
  TRUGW13939_05267: uncharacterized protein [K04382; EC 3.1.3.16]
  TRUGW13939_03728: uncharacterized protein [K03456]
